Histidine metabolism in Vitreoscilla massiliensis CSUR P2036
Subsystem of AGORA2 Vitreoscilla massiliensis CSUR P2036, a genome-scale metabolic model of Vitreoscilla massiliensis CSUR P2036, version 2.01. It holds 15 reactions and 27 genes.

reaction | equation | compartment | EC | gene rule | PMID
ATP phosphoribosyltransferase | ATP + 5-Phospho-alpha-D-ribose 1-diphosphate → Diphosphate + 1-(5-Phosphoribosyl)-ATP | cytosol | 2.4.2.17 | BN3003_RS01210 or BN3003_RS00320 | -
phosphoribosyl-ATP pyrophosphatase | H2O + 1-(5-Phosphoribosyl)-ATP → H+ + Diphosphate + 1-(5-Phosphoribosyl)-AMP | cytosol | 3.6.1.31 | BN3003_RS08415 | -
phosphoribosyl-AMP cyclohydrolase | H2O + 1-(5-Phosphoribosyl)-AMP → 1-(5-Phosphoribosyl)-5-[(5-phosphoribosylamino)methylideneamino]imidazole-4-carboxamide | cytosol | 3.5.4.19 | BN3003_RS08410 | -
1-(5-phosphoribosyl)-5-[(5-phosphoribosylamino)methylideneamino)imidazole-4-carboxamide isomerase | 1-(5-Phosphoribosyl)-5-[(5-phosphoribosylamino)methylideneamino]imidazole-4-carboxamide ⇌ 5-[(5-phospho-1-deoxyribulos-1-ylamino)methylideneamino]-1-(5-phosphoribosyl)imidazole-4-carboxamide | cytosol | 5.3.1.16 | BN3003_RS08395 | -
Imidazole-glycerol-3-phosphate synthase | L-glutamine + 5-[(5-phospho-1-deoxyribulos-1-ylamino)methylideneamino]-1-(5-phosphoribosyl)imidazole-4-carboxamide → 5-Amino-1-(5-Phospho-D-ribosyl)imidazole-4-carboxamide + D-erythro-1-(Imidazol-4-yl)glycerol 3-phosphate + L-glutamate + H+ | cytosol | 2.4.2.- | BN3003_RS08405 or BN3003_RS08390 | -
imidazoleglycerol-phosphate dehydratase | D-erythro-1-(Imidazol-4-yl)glycerol 3-phosphate → H2O + 3-(Imidazol-4-yl)-2-oxopropyl phosphate | cytosol | 4.2.1.19 | BN3003_RS08385 | -
Histidinol-phosphate aminotransferase (EC 2.6.1.9) | 2-Oxoglutarate + L-Histidinol phosphate ⇌ L-glutamate + 3-(Imidazol-4-yl)-2-oxopropyl phosphate | cytosol | 2.6.1.9 | BN3003_RS08380 or BN3003_RS03985 | -
histidinol-phosphatase | H2O + L-Histidinol phosphate → L-Histidinol + phosphate | cytosol | 3.1.3.15 | BN3003_RS06020 | -
L-histidinol:NAD+ oxidoreductase | L-Histidinol + NAD+ ⇌ H+ + L-Histidinal + NADH | cytosol | - | BN3003_RS11305 | -
L-histidinal:NAD+ oxidoreductase | H2O + L-Histidinal + NAD+ → 2 H+ + L-histidine + NADH | cytosol | - | BN3003_RS11305 | -
Histidase | L-histidine → Ammonium + Urocanate | cytosol | 4.3.1.3 | BN3003_RS12750 | -
Urocanase | H2O + Urocanate → 4-Imidazolone-5-propanoate | cytosol | 4.2.1.49 | BN3003_RS12755 | -
Imidazolonepropionase | 4-Imidazolone-5-propanoate + H2O → N-Formimidoyl-L-glutamate + H+ | cytosol | 3.5.2.7 | BN3003_RS12760 | -
formimidoylglutamase | N-Formimidoyl-L-glutamate + H2O + H+ → Formamide + L-glutamate | cytosol | 3.5.3.8 | BN3003_RS12765 | -
Imidazole Acetaldeyde Dehydrogenase | H2O + imidazole-4-acetaldehyde + NAD+ → 2 H+ + imidazol-4-ylacetate + NADH | cytosol | 1.2.1.3 | BN3003_RS04735 or BN3003_RS15890 or BN3003_RS16760 or BN3003_RS00865 or BN3003_RS04660 or BN3003_RS01305 or BN3003_RS00415 or BN3003_RS12295 or BN3003_RS10895 or BN3003_RS04890 or BN3003_RS02415 | -

Genes: BN3003_RS01210, BN3003_RS00320, BN3003_RS12765, BN3003_RS12750, BN3003_RS11305, BN3003_RS06020, BN3003_RS08380, BN3003_RS03985, BN3003_RS08405, BN3003_RS08390, BN3003_RS08385, BN3003_RS04735, BN3003_RS15890, BN3003_RS16760, BN3003_RS00865, BN3003_RS04660, BN3003_RS01305, BN3003_RS00415, BN3003_RS12295, BN3003_RS10895, BN3003_RS04890, BN3003_RS02415, BN3003_RS12760, BN3003_RS08410, BN3003_RS08415, BN3003_RS08395, BN3003_RS12755